Organism: Vanilla planifolia
Source: MapMan bin assignment (PLAZA 5.0)

Cleavage factor (1):
HPP92_019896

Polynucleotide kinase (2):
HPP92_006463, HPP92_008786

Processing factor (1):
HPP92_010664

MapMan bin: Protein biosynthesis > ribosome biogenesis > rRNA biosynthesis > ITS2 rRNA removal
Identifier: 17.1.1.9
Parent bin: Protein biosynthesis > ribosome biogenesis > rRNA biosynthesis
Child terms with annotated genes: Protein biosynthesis > ribosome biogenesis > rRNA biosynthesis > ITS2 rRNA removal > pre-rRNA cleavage factor (LAS1) (1); Protein biosynthesis > ribosome biogenesis > rRNA biosynthesis > ITS2 rRNA removal > polynucleotide kinase (GRC3) (2); Protein biosynthesis > ribosome biogenesis > rRNA biosynthesis > ITS2 rRNA removal > rRNA processing factor (APUM24) (1)
